A KEGG organism pathway
Organism: Acidovorax ebreus (Prokaryotes > Bacteria > Betaproteobacteria > Diaphorobacter)
Projected from a reference pathway through KEGG orthologs, so not all of it need apply to this organism.

## Interactions and regulation (reference wiring, genes placed by orthology)
* Key: -> activation, -| inhibition, => induced expression, =| repressed expression, --- binding, -+- dissociation, ..> indirect effect, -/- lost interaction, ... state change.
* Dtpsy_1638 [iscS] -> Dtpsy_0951 [TST]/Dtpsy_2054 [TST]
* Dtpsy_1638 [iscS] -> Dtpsy_2384 [tusA]
* Dtpsy_2555 [moaD]/Dtpsy_3295 [moaD] --- Dtpsy_2830 [moeB]
* Dtpsy_2555 [moaD]/Dtpsy_3295 [moaD] -> Dtpsy_2551 [MOCS2B]
* Dtpsy_1638 [iscS] -> Dtpsy_2830 [moeB]

## Genes
* Dtpsy_1638: cysteine desulfurase IscS [K04487; EC 2.8.1.7]
* Dtpsy_0951: 3-mercaptopyruvate sulfurtransferase [K01011; EC 2.8.1.1, 2.8.1.2]
* Dtpsy_2054: Rhodanese domain protein [K01011; EC 2.8.1.1, 2.8.1.2]
* Dtpsy_2384: SirA family protein [K04085; EC 2.8.1.-]
* Dtpsy_3413: tRNA (5-methylaminomethyl-2-thiouridylate)-methyltransferase [K00566; EC 2.8.1.13]
* Dtpsy_2551: molybdopterin biosynthesis MoaE protein [K03635; EC 2.8.1.12]
* Dtpsy_1969: molybdenum cofactor biosynthesis protein A [K03639; EC 4.1.99.22]
* Dtpsy_2555: molybdopterin converting factor, subunit 1 [K03636]
* Dtpsy_3295: thiamineS protein [K03636]
* Dtpsy_2830: UBA/THIF-type NAD/FAD binding protein [K21029; EC 2.7.7.80]
* Dtpsy_3384: molybdenum cofactor biosynthesis protein C [K03637; EC 4.6.1.17]
* Dtpsy_0969: molybdenum cofactor synthesis domain protein [K03831; EC 2.7.7.75]
* Dtpsy_1937: thiamine biosynthesis protein ThiS [K03154]

Name of this pathway: Sulfur relay system - Acidovorax ebreus
KEGG pathway dia04122
Class: Genetic Information Processing > Folding, sorting and degradation

Ubiquitin and ubiquitin-like proteins (Ubls) are signalling messengers that control many cellular functions, such as cell proliferation, apoptosis, and DNA repair. It is suggested that Ub-protein modification evolved from prokaryotic sulfurtransfer systems. Molybdenum cofactor (Moco) and thiamin are sulfur-containing cofactors whose biosynthesis includes a key sulfur transfer step that uses unique sulfur carrier proteins, MoaD and ThiS. Ubiquitin, MoaD, and ThiS are all structurally related proteins whose C-termini are activated through adenylation by homologous E1-like enzymes. s2T biosynthesis may share similar chemistry with Moco and thiamin synthesis. In Saccharomyces cerevisiae, Urm1 and Uba4 function as part of a ubl protein conjugation system, though they have sequence homology to bacterial sulfur-transfer enzymes and the ability to function in sulfur transfer.
